EMBL GEMs Treponema lecithinolyticum ATCC 700332: Anaplerotic Reactions
Organism: Treponema lecithinolyticum ATCC 700332
5 reactions and 3 genes.
The model file names no subsystems; reactions are grouped by the subsystem or pathway that their identifiers have in BiGG, VMH, KEGG or MetaCyc, so a group may be only a fragment of its pathway.

reaction | equation | compartment | EC | gene rule | PMID
ME1: Malic enzyme (NAD) | L-Malate + NAD+ → CO2 + NADH + Pyruvate | cytosol | 1.1.1.39 | WP_040847861.1 | -
ME2: Malic enzyme (NADP) | L-Malate + NADP+ → CO2 + NADPH + Pyruvate | cytosol | 1.1.1.40 | WP_040847861.1 | -
PPA: Inorganic diphosphatase | H2O + Diphosphate → H+ + 2 Phosphate | cytosol | 3.6.1.1 | surE [WP_021687819_1] | -
PPA2: Inorganic triphosphatase | H2O + Inorganic triphosphate → H+ + Phosphate + Diphosphate | cytosol | 3.6.1.25 | surE [WP_021687819_1] | -
PPCK: Phosphoenolpyruvate carboxykinase | ATP + Oxaloacetate → ADP + CO2 + Phosphoenolpyruvate | cytosol | 4.1.1.49 | HMPREF9193_RS02280 [WP_021686437_1] | -